Vitamin B6 metabolism in Clostridiales incertae sedis nov ERR2221277
Subsystem of AGORA2 Clostridiales incertae sedis nov ERR2221277, a genome-scale metabolic model of Clostridiales incertae sedis nov ERR2221277, version 2.01. It holds 3 reactions and 2 genes.

1. O-Phospho-4-hydroxy-L-threonine:2-oxoglutarate aminotransferase, EC 2.6.1.52
   L-glutamate + 2-Oxo-3-hydroxy-4-phosphobutanoate <=> 2-Oxoglutarate + O-Phospho-4-hydroxy-L-threonine  (cytosol)
   Genes: Clostridiales_incertae_sedis_nov_ERR2221277.RAST.CDS.3676

2. 4-Hydroxy-L-threonine synthase, EC 4.2.3.1
   H2O + O-Phospho-4-hydroxy-L-threonine => 4-Hydroxy-L-threonine + phosphate  (cytosol)
   Genes: Clostridiales_incertae_sedis_nov_ERR2221277.RAST.CDS.4011

3. Pyridoxal Kinase, EC 2.7.1.35
   ATP + Pyridoxal => ADP + H+ + Pyridoxal 5-phosphate  (cytosol)

Genes: Clostridiales_incertae_sedis_nov_ERR2221277.RAST.CDS.4011, Clostridiales_incertae_sedis_nov_ERR2221277.RAST.CDS.3676